# Lysine degradation - Streptomyces buecherae
KEGG pathway sby00310
Organism: Streptomyces buecherae (Prokaryotes > Bacteria > Actinomycetota > Streptomyces)
Projected from a reference pathway through KEGG orthologs, so not all of it need apply to this organism.
Class: Metabolism > Amino acid metabolism

Lysine degradation, bacteria, L-lysine => glutarate => succinate/acetyl-CoA (module M00957, partly present):
(1) L-Lysine => 5-Aminopentanamide. L-Lysine + Oxygen <=> 5-Aminopentanamide + CO2 + H2O (R00449, EC 1.13.12.2). Catalysed by lysine 2-monooxygenase: H7H31_03770, H7H31_05640.
(2) 5-Aminopentanamide => 5-Aminopentanoate. 5-Aminopentanamide + H2O <=> 5-Aminopentanoate + Ammonia (R02273, EC 3.5.1.30). Catalysed by 5-aminopentanamidase: H7H31_03775.
(3) 5-Aminopentanoate <=> 5-Oxopentanoate. 5-Aminopentanoate + 2-Oxoglutarate <=> 5-Oxopentanoate + L-Glutamate (R02274, EC 2.6.1.48). Catalysed by 4-aminobutyrate aminotransferase / (S)-3-amino-2-methylpropionate transaminase / 5-aminovalerate transaminase: gabT (H7H31_07745).
(4) 5-Oxopentanoate <=> Glutarate. 5-Oxopentanoate + NAD+ + H2O <=> Glutarate + NADH + H+ (R02401, EC 1.2.1.20). Catalysed by succinate-semialdehyde dehydrogenase / glutarate-semialdehyde dehydrogenase: H7H31_32280, H7H31_20855.
(5) Glutarate + 2-Oxoglutarate => (S)-2-Hydroxyglutarate + Succinate. Reaction R12216. No gene is listed for this step.
(6) (S)-2-Hydroxyglutarate => 2-Oxoglutarate. (S)-2-Hydroxyglutarate + Quinone <=> 2-Oxoglutarate + Hydroquinone (R12217, EC 1.1.5.13). Catalysed by (S)-2-hydroxyglutarate dehydrogenase: lhgO (H7H31_14280).
(7) From the product of step 4: Glutarate => Glutaryl-CoA. Reaction R13035. No gene is listed for this step.
(8) Glutaryl-CoA => Crotonoyl-CoA. Glutaryl-CoA + Electron-transferring flavoprotein <=> Crotonoyl-CoA + Reduced electron-transferring flavoprotein + CO2 (R02488, EC 1.3.8.6). Catalysed by glutaryl-CoA dehydrogenase: H7H31_28580.
(9) Crotonoyl-CoA => (S)-3-Hydroxybutanoyl-CoA. (S)-3-Hydroxybutanoyl-CoA <=> Crotonoyl-CoA + H2O (R03026, EC 4.2.1.17). Catalysed by enoyl-CoA hydratase: H7H31_08700; 3-hydroxyacyl-CoA dehydrogenase / enoyl-CoA hydratase / 3-hydroxybutyryl-CoA epimerase: H7H31_29925.
(10) (S)-3-Hydroxybutanoyl-CoA <=> Acetoacetyl-CoA. (S)-3-Hydroxybutanoyl-CoA + NAD+ <=> Acetoacetyl-CoA + NADH + H+ (R01975, EC 1.1.1.35). Catalysed by 3-hydroxyacyl-CoA dehydrogenase / enoyl-CoA hydratase / 3-hydroxybutyryl-CoA epimerase: H7H31_29925.
(11) Acetoacetyl-CoA => Acetyl-CoA. 2 Acetyl-CoA <=> CoA + Acetoacetyl-CoA (R00238, EC 2.3.1.9). Catalysed by acetyl-CoA C-acetyltransferase: H7H31_25865, H7H31_29920, H7H31_09035, H7H31_22000.

Further reactions:
- Enzyme N6-(dihydrolipoyl)lysine => Enzyme N6-(lipoyl)lysine. Enzyme N6-(dihydrolipoyl)lysine + NAD+ <=> Enzyme N6-(lipoyl)lysine + NADH + H+ (R07618, EC 1.8.1.4). Catalysed by dihydrolipoyl dehydrogenase: lpdA (H7H31_26625), H7H31_06345.
- 4-Trimethylammoniobutanal => 4-Trimethylammoniobutanoate. 4-Trimethylammoniobutanal + NAD+ + H2O <=> 4-Trimethylammoniobutanoate + NADH + H+ (R03283, EC 1.2.1.3). Catalysed by aldehyde dehydrogenase (NAD+): H7H31_05245, H7H31_18475, H7H31_21690.
